Phenylalanine biosynthesis I

Organism: Quercus suber
Source: Plant Reactome R-QSU-1119389; GO: obsolete L-phenylalanine biosynthetic process from chorismate via phenylpyruvate (GO:0033585)

Inferred computationally, by protein orthology, from the curated rice pathway; names of forms and residue numbers follow that pathway's proteins.

Parent pathway: Amino acid biosynthesis

Steps in order:

Step 1: chorismate mutase
CRSM [plastid stroma] → prephenate [cytosol]
Catalyst: chorismate mutase [cytosol], chorismate mutase activity (EC 5.4.99.5)
Where:
  CRSM = chorismic acid
  prephenate = prephenic acid
  chorismate mutase = any of Homologues of chorismate mutase (LOC_OS02G08410.1), Homologues of chorismate mutase (LOC_OS01G55870.1)
  Homologues of chorismate mutase (LOC_OS02G08410.1) = any of LOC112011622, gene-CFP56_64366, gene-CFP56_55748, gene-CFP56_55746, gene-CFP56_64367, gene-CFP56_55749
  Homologues of chorismate mutase (LOC_OS01G55870.1) = any of gene-CFP56_77590, gene-CFP56_46367, gene-CFP56_16344, gene-CFP56_68008
Leads to: step 2

Step 2: prephenate dehydratase
prephenate → phenylpyruvate + H2O + CO2
Takes place in: cytosol
Catalyst: prephenate dehydratase, prephenate dehydratase activity (EC 4.2.1.51)
Where:
  phenylpyruvate = keto-phenylpyruvic acid
  prephenate dehydratase = any of gene-CFP56_34475, gene-CFP56_73697
Leads to: step 3

Step 3: aromatic amino acid transferase
phenylpyruvate + L-Glu → L-Phe + 2OG
Takes place in: cytosol
Catalyst: Homologues of aminotransferase / tyrosine transaminase, aromatic-amino-acid:2-oxoglutarate transaminase activity (EC 2.6.1.57)
Where:
  L-Glu = L-glutamate(1-)
  L-Phe = L-phenylalanine zwitterion
  2OG = 2-oxoglutarate(2-)
  Homologues of aminotransferase / tyrosine transaminase = any of gene-CFP56_18792, LOC112013244, gene-CFP56_68839, gene-CFP56_05844, gene-CFP56_05843, gene-CFP56_18830, gene-CFP56_18827
Leads on, in another pathway, to: Conversion of cytosolic phenylpyruvate into phenylacetaldehyde (in Phenylalanine degradation III); Phenylalanine ammonia-lyase (in Phenylpropanoid biosynthesis, initial reactions)

Genes (19): LOC112011622, LOC112013244, gene-CFP56_05843, gene-CFP56_05844, gene-CFP56_16344, gene-CFP56_18792, gene-CFP56_18827, gene-CFP56_18830, gene-CFP56_34475, gene-CFP56_46367, gene-CFP56_55746, gene-CFP56_55748, gene-CFP56_55749, gene-CFP56_64366, gene-CFP56_64367, gene-CFP56_68008, gene-CFP56_68839, gene-CFP56_73697, gene-CFP56_77590